Pantothenate/CoA biosynthesis in Halanaerobium hydrogeniformans sapolanicus

Genome GCF_000166415.1 (Clostridia); 3 of 13 orthologous groups present.

- CoaBC, Phosphopantothenoylcysteine synthetase (COG0452; EC 4.1.1.36;EC 6.3.2.5): HALSA_RS08050 (WP_013406086.1, 390 aa)
- CoaD, Phosphopantetheine adenylyltransferase (COG0669; EC 2.7.7.3): HALSA_RS07950 (WP_013406066.1, 163 aa)
- CoaE, Dephospho-CoA kinase (COG0237; EC 2.7.1.24): HALSA_RS12665 (WP_013406245.1, 325 aa)
Not found in this genome: PanB (COG0413), PanE (COG1893), PanD (COG0853), GadA (COG0076), PanC (COG0414), aPPS (COG1701), CoaA (COG1072), PanK (COG5146), PoK (COG1829), CAB4 (COG1019)
